# RNA degradation - Acinetobacter gyllenbergii
KEGG pathway agyl03018
Organism: Acinetobacter gyllenbergii (Prokaryotes > Bacteria > other Gammaproteobacteria > Acinetobacter)
The steps and any description are KEGG's general ones. This genome's genes are matched to them by orthology.
Class: Genetic Information Processing > Folding, sorting and degradation

Genes:
- FPL18_04680: RNA pyrophosphohydrolase [K08311; EC 3.6.1.-]
- FPL18_04745: Rne/Rng family ribonuclease [K08300; EC 3.1.26.12]
- rhlB (FPL18_17900): ATP-dependent RNA helicase RhlB [K03732; EC 5.6.2.7]
- FPL18_17355: phosphopyruvate hydratase [K01689; EC 4.2.1.11]
- pnp (FPL18_04960): polyribonucleotide nucleotidyltransferase [K00962; EC 2.7.7.8]
- rnr (FPL18_09360): ribonuclease R [K12573; EC 3.1.13.1]
- rho (FPL18_03625): transcription termination factor Rho [K03628]
- dnaK (FPL18_06850): molecular chaperone DnaK [K04043]
- groL (FPL18_11845): chaperonin GroEL [K04077; EC 5.6.1.7]
- hfq (FPL18_00135): RNA chaperone Hfq [K03666]
- ppk1 (FPL18_11945): polyphosphate kinase 1 [K00937; EC 2.7.4.1]
- pcnB (FPL18_03760): polynucleotide adenylyltransferase PcnB [K00970; EC 2.7.7.19]
